Organism: Hymenobacter gelipurpurascens. Proteins placed by automatic annotation (unreviewed entries).

Sub-pathway: UDP-alpha-D-glucuronate from UDP-alpha-D-glucose
Step 1 of 1: UDP-glucose 6-dehydrogenase (EC 1.1.1.22). Genes: SAMN06265337_1623 (A0A212TKH2), SAMN06265337_2067 (A0A212TP61)
  UDP-alpha-D-glucose + 2 NAD(+) + H2O = UDP-alpha-D-glucuronate + 2 NADH + 3 H(+) [RHEA:23596]

Pathway: UDP-alpha-D-glucuronate biosynthesis (nucleotide-sugar biosynthesis) in Hymenobacter gelipurpurascens.
